Organism: Punica granatum
Source: MapMan bin assignment (PLAZA 5.0)

Genes assigned to this bin (2):
- PGR004G0176
- PGR031G3896

MapMan bin: Protein biosynthesis > ribosome biogenesis > large ribosomal subunit (LSU) > LSU proteome > component RPL29
Identifier: 17.1.2.1.30
Parent bin: Protein biosynthesis > ribosome biogenesis > large ribosomal subunit (LSU) > LSU proteome
